D-ribose degradation in Pseudobutyrivibrio ruminis

Class: Carbohydrate metabolism. Proteins placed by automatic annotation (unreviewed entries).

Sub-pathway: D-ribose 5-phosphate from beta-D-ribopyranose
Step 2 of 2: ribokinase (EC 2.7.1.15). Genes: rbsK (SAMN02910377_01498, A0A1H7IYF1), rbsK (CSX00_13195, A0A2G3E7E3)
  D-ribose + ATP = D-ribose 5-phosphate + ADP + H(+) [RHEA:13697]
